One subsystem of Hypericibacter-adhaerens (paromita98/RECONSTRUCTION-OF-GENOME-SCALE-METABOLIC-MODEL), a genome-scale metabolic model of Hypericibacter adhaerens: 11 reactions and 9 genes.

1. 1-(5-phospho-D-ribosyl)-ATP:diphosphate phospho-alpha-D-ribosyl-transferase, EC 2.4.2.17
   ATP + PRPP -> PPi + H+ + Phosphoribosyl-ATP  (cytosol)
   KEGG R01071; MetaNetX MNXR96132

2. Phosphoribosyl-ATP pyrophosphohydrolase, EC 3.6.1.31
   H2O + Phosphoribosyl-ATP -> PPi + 2 H+ + Phosphoribosyl-AMP  (cytosol)
   KEGG R04035; MetaNetX MNXR103155

3. 1-(5-phospho-D-ribosyl)-AMP 1,6-hydrolase, EC 3.5.4.19
   H2O + Phosphoribosyl-AMP <-> phosphoribosylformiminoaicar-phosphate  (cytosol)
   KEGG R04037; MetaNetX MNXR103154

4. N-(5'-Phospho-D-ribosylformimino)-5-amino-1- (5''-phospho-D-ribosyl)-4-imidazolecarboxamide ketol-isomerase, EC 5.3.1.16
   H+ + phosphoribosylformiminoaicar-phosphate <-> phosphoribulosylformimino-AICAR-phosphate  (cytosol)
   Genes: NZ_CP042582_1_5563292_5562573
   KEGG R04640; MetaNetX MNXR103169

5. Imidazole-glycerol-3-phosphate synthase, EC 4.3.2.10
   2 H+ + L-Glutamate + D-erythro-imidazol-glycerol-phosphate + AICAR <-> L-Glutamine + phosphoribulosylformimino-AICAR-phosphate  (cytosol)
   Genes: NZ_CP042582_1_5562531_5561824
   KEGG R04558; MetaNetX MNXR100811

6. L-Histidinol-phosphate phosphohydrolase, EC 3.1.3.15
   H2O + L-histidinol-phosphate -> Phosphate + L-Histidinol  (cytosol)
   Genes: NZ_CP042582_1_3555860_3556621 or NZ_CP042582_1_524547_523795
   KEGG R03013; MetaNetX MNXR100642

7. L-Histidinol:NAD+ oxidoreductase, EC 1.1.1.23
   H2O + 2 NAD + L-Histidinol -> 3 H+ + 2 NADH + L-Histidine  (cytosol)
   Genes: NZ_CP042582_1_4008030_4006801 or NZ_CP042582_1_4130080_4128794 or NZ_CP042582_1_4646719_4645460
   KEGG R01158; MetaNetX MNXR100587

8. L-Histidinol:NAD+ oxidoreductase, EC 1.1.1.23
   NAD + L-Histidinol <-> H+ + NADH + L-Histidinal  (cytosol)
   Genes: NZ_CP042582_1_4008030_4006801 or NZ_CP042582_1_4130080_4128794 or NZ_CP042582_1_4646719_4645460
   KEGG R03012; MetaNetX MNXR107887

9. L-Histidinal:NAD+ oxidoreductase, EC 1.1.1.23
   H2O + NAD + L-Histidinal -> 2 H+ + NADH + L-Histidine  (cytosol)
   Genes: NZ_CP042582_1_4008030_4006801 or NZ_CP042582_1_4130080_4128794 or NZ_CP042582_1_4646719_4645460
   KEGG R01163; MetaNetX MNXR106847

10. 5-Amino-2-oxopentanoate:2-oxoglutarate aminotransferase, EC 2.6.1.9
   2-Oxoglutarate + L-histidinol-phosphate <-> L-Glutamate + imidazole acetol-phosphate  (cytosol)
   Genes: NZ_CP042582_1_4957067_4956006
   KEGG R03243; MetaNetX MNXR95852

11. D-erythro-1-(Imidazol-4-yl)glycerol 3-phosphate hydro-lyase, EC 4.2.1.19
   D-erythro-imidazol-glycerol-phosphate -> H2O + imidazole acetol-phosphate  (cytosol)
   Genes: NZ_CP042582_1_5565409_5564819
   KEGG R03457; MetaNetX MNXR100813

Subsystem: L-histidine biosynthesis